Organism: Leptospira weilii str. UI 13098. Proteins placed by automatic annotation (unreviewed entries).

Sub-pathway: L-seryl-tRNA(Sec) from L-serine and tRNA(Sec)
Step 1 of 1: serine--tRNA ligase (EC 6.1.1.11). Genes: serS (LEP1GSC108_1542, M6Q6N0)
  tRNA(Ser) + L-serine + ATP = L-seryl-tRNA(Ser) + AMP + diphosphate + H(+) [RHEA:12292]
  tRNA(Sec) + L-serine + ATP = L-seryl-tRNA(Sec) + AMP + diphosphate + H(+) [RHEA:42580]

Pathway: selenocysteinyl-tRNA(Sec) biosynthesis (aminoacyl-trna biosynthesis) in Leptospira weilii str. UI 13098.
